Pantothenate/CoA biosynthesis in Candidatus Brocadia pituitae

Genome GCA_017347445.1 (Planctomycetota); 5 of 13 orthologous groups present.

- PanD, Aspartate 1-decarboxylase (COG0853; EC 4.1.1.11): BPIT_17140 (BBO17422.1, 120 aa)
- PanC, Pantothenate synthetase (pantoate--beta-alanine ligase, AMP-forming) (COG0414; EC 6.3.2.1): BPIT_32850 (BBO18993.1, 291 aa)
- CoaBC, Phosphopantothenoylcysteine synthetase (COG0452; EC 4.1.1.36;EC 6.3.2.5): BPIT_23100 (BBO18018.1, 183 aa), BPIT_29220 (BBO18630.1, 240 aa)
- CoaD, Phosphopantetheine adenylyltransferase (COG0669; EC 2.7.7.3): BPIT_02600 (BBO15968.1, 167 aa)
- CoaE, Dephospho-CoA kinase (COG0237; EC 2.7.1.24): BPIT_22070 (BBO17915.1, 203 aa)
Not found in this genome: PanB (COG0413), PanE (COG1893), GadA (COG0076), aPPS (COG1701), CoaA (COG1072), PanK (COG5146), PoK (COG1829), CAB4 (COG1019)
